Glycolysis in Niveibacterium microcysteis HC41

Genome GCF_017161445.1 (Betaproteobacteria); 11 of 18 orthologous groups present.

- Glk, Glucokinase (COG0837; EC 2.7.1.2): JY500_RS09365 (WP_206256159.1, 327 aa), JY500_RS09430 (WP_172202968.1, 625 aa)
  D-glucose + ATP = D-glucose 6-phosphate + ADP + H(+)
- Pgi, Glucose-6-phosphate isomerase (COG0166; EC 5.3.1.9): JY500_RS09360 (WP_206256158.1, 549 aa)
  alpha-D-glucose 6-phosphate = beta-D-fructose 6-phosphate
- PfkA, 6-phosphofructokinase, ATP- or PPi-dependent (COG0205; EC 2.7.1.11;EC 2.7.1.90): JY500_RS07490 (WP_172204255.1, 320 aa)
  beta-D-fructose 6-phosphate + ATP = beta-D-fructose 1,6-bisphosphate + ADP + H(+); beta-D-fructose 6-phosphate + diphosphate = beta-D-fructose 1,6-bisphosphate + phosphate + H(+)
- RbsK, 6-phosphofructokinase, ribokinase family (COG0524; EC 2.7.1.11): JY500_RS02960 (WP_172201022.1, 311 aa), JY500_RS14445 (WP_206253488.1, 315 aa), JY500_RS14630 (WP_206253551.1, 300 aa)
  beta-D-fructose 6-phosphate + ATP = beta-D-fructose 1,6-bisphosphate + ADP + H(+)
- Fba, Fructose bisphosphate aldolase, class II (COG0191; EC 4.1.2.13): JY500_RS03925 (WP_172204593.1, 354 aa), JY500_RS03930 (WP_172204595.1, 358 aa)
  beta-D-fructose 1,6-bisphosphate = D-glyceraldehyde 3-phosphate + dihydroxyacetone phosphate
- TpiA, Triosephosphate isomerase (COG0149; EC 5.3.1.1): JY500_RS06150 (WP_172198251.1, 257 aa)
  D-glyceraldehyde 3-phosphate = dihydroxyacetone phosphate
- GapA, Glyceraldehyde-3-phosphate dehydrogenase (COG0057; EC 1.2.1.12): JY500_RS03945 (WP_172204601.1, 332 aa)
  D-glyceraldehyde 3-phosphate + phosphate + NAD(+) = (2R)-3-phospho-glyceroyl phosphate + NADH + H(+)
- Pgk, 3-phosphoglycerate kinase (COG0126; EC 2.7.2.3): JY500_RS03940 (WP_206256397.1, 394 aa), JY500_RS05530 (WP_206255386.1, 410 aa)
  (2R)-3-phosphoglycerate + ATP = (2R)-3-phospho-glyceroyl phosphate + ADP
- GpmA, Phosphoglycerate mutase, BPG-dependent (COG0588; EC 5.4.2.11): JY500_RS06605 (WP_172203910.1, 248 aa)
  (2R)-2-phosphoglycerate = (2R)-3-phosphoglycerate
- Eno, Enolase (COG0148; EC 4.2.1.11): JY500_RS09520 (WP_172202953.1, 429 aa)
  (2R)-2-phosphoglycerate = phosphoenolpyruvate + H2O
- PykF, Pyruvate kinase (COG0469; EC 2.7.1.40): JY500_RS02575 (WP_206254977.1, 504 aa), JY500_RS03935 (WP_172204597.1, 478 aa)
  pyruvate + ATP = phosphoenolpyruvate + ADP + H(+)
Not found in this genome: Hxk (COG5026), OxdD (COG2140), Pfk2 (COG4809), Fba1 (COG3588), FbaB (COG1830), GpmI (COG0696), ApgM (COG3635)
